L-tryptophan degradation via kynurenine pathway in Actinomadura chibensis

Class: Amino-acid degradation. Proteins placed by automatic annotation (unreviewed entries).

Sub-pathway: L-kynurenine from L-tryptophan
Step 1 of 2: tryptophan 2,3-dioxygenase (EC 1.13.11.11). Genes: kynA (FXF69_35810, A0A5D0NAL1), kynA (FXF69_14130, A0A5D0NQ01)
  L-tryptophan + O2 = N-formyl-L-kynurenine [RHEA:24536]
